MapMan bin: Coenzyme metabolism > chlorophyll metabolism > chlorophyll catabolism > chlorophyll dephytylase (CLD)
Species: Physcomitrium patens
Database: MapMan bin assignment (PLAZA 5.0)
Identifier: 7.13.2.2
Parent bin: Coenzyme metabolism > chlorophyll metabolism > chlorophyll catabolism

Genes assigned to this bin (2):
- LOC112286065 (uncharacterized LOC112286065)
- LOC112286497 (uncharacterized LOC112286497)
